(R)-noradrenaline biosynthesis in Sinosuthora webbiana

Class: Catecholamine biosynthesis. Proteins placed by automatic annotation (unreviewed entries).

Sub-pathway: (R)-noradrenaline from dopamine
Step 1 of 1: dopamine beta-monooxygenase (EC 1.14.17.1). Genes: Dbh (SINWEB_R08292, A0A7K4TSI5)
  dopamine + 2 L-ascorbate + O2 = (R)-noradrenaline + 2 monodehydro-L-ascorbate radical + H2O [RHEA:19117]
